Pathway: Cationic antimicrobial peptide (CAMP) resistance - Dyella sp. GSA-30
KEGG pathway dyg01503
Organism: Dyella sp. GSA-30 (Prokaryotes > Bacteria > other Gammaproteobacteria > Dyella)
Genes are placed on KEGG's reference pathway by orthology. The organism may not use every step.
Class: Human Diseases > Drug resistance: antimicrobial

[Interactions and regulation (reference wiring, genes placed by orthology)]
C18G peptide activates phoQ.
phoQ activates phoP_2.
DYGSA30_42460 [lasB] inhibits LL-37.
DYGSA30_23350 [cpxR] induces expression of DYGSA30_24360 [amiABC], htrA/mucD, dsbA/DYGSA30_12480 [dsbA] and ppiA.
acrA_4 group (acrA_4, DYGSA30_02380 [acrA], DYGSA30_04710 [acrA], DYGSA30_20050 [acrA], DYGSA30_22680 [acrA]) binds ragC_1 group (ragC_1, ragC_2, acrB, DYGSA30_04700 [acrB], DYGSA30_20060 [acrB]).
The complex of acrA_4 group + ragC_1 group binds tolC.
lpxA activates KDO2-lipid A.

[Genes]
phoQ (DYGSA30_15910): (GenBank) two-component sensor histidine kinase [K07637; EC 2.7.13.3]
phoP_2 (DYGSA30_15900): (GenBank) DNA-binding response regulator [K07660]
DYGSA30_42460: hemagglutinin [K01399; EC 3.4.24.26]
DYGSA30_23350: DNA-binding response regulator [K07662]
DYGSA30_24360: hypothetical protein [K01448; EC 3.5.1.28]
htrA (DYGSA30_14200): (GenBank) heat-shock protein [K04771; EC 3.4.21.107]
mucD (DYGSA30_37660): (GenBank) peptidase S1 [K04771; EC 3.4.21.107]
dsbA (DYGSA30_12470): (GenBank) thiol:disulfide interchange protein DsbA [K03673; EC 1.8.4.15]
DYGSA30_12480: hypothetical protein [K03673; EC 1.8.4.15]
ppiA (DYGSA30_24070): (GenBank) peptidyl-prolyl cis-trans isomerase [K03767; EC 5.2.1.8]
DYGSA30_02380: RND transporter MFP subunit [K03585]
DYGSA30_04710: RND transporter MFP subunit [K03585]
DYGSA30_20050: hemolysin D [K03585]
DYGSA30_22680: RND transporter MFP subunit [K03585]
acrA_4 (DYGSA30_25580): (GenBank) multidrug resistance protein [K03585]
ragC_1 (DYGSA30_02390): (GenBank) RND transporter [K18138]
DYGSA30_04700: RND transporter [K18138]
DYGSA30_20060: multidrug ABC transporter [K18138]
ragC_2 (DYGSA30_22690): (GenBank) RND transporter [K18138]
acrB (DYGSA30_25570): (GenBank) multidrug efflux RND transporter permease subunit [K18138]
tolC (DYGSA30_13640): (GenBank) membrane protein [K12340]
lpxA (DYGSA30_41470): (GenBank) acyl-[acyl-carrier-protein]--UDP-N-acetylglucosamine O-acyltransferase [K00677; EC 2.3.1.129]
DYGSA30_17520: hypothetical protein [K14205; EC 2.3.2.3]
